D-ribose degradation in Halalkalibacter krulwichiae

Class: Carbohydrate metabolism. Proteins placed by automatic annotation (unreviewed entries).

Sub-pathway: D-ribose 5-phosphate from beta-D-ribopyranose
Step 1 of 2: D-ribose pyranase (EC 5.4.99.62). Genes: rbsD (BkAM31D_23595, A0A1X9MGR1)
  beta-D-ribopyranose = beta-D-ribofuranose [RHEA:25432]
Step 2 of 2: ribokinase (EC 2.7.1.15). Genes: rbsK (BkAM31D_23600, A0A1X9MGN0)
  D-ribose + ATP = D-ribose 5-phosphate + ADP + H(+) [RHEA:13697]
